EMBL GEMs Lactobacillus spicheri DSM 15429: Transport, Outer Membrane Porin
Organism: Lactobacillus spicheri DSM 15429
47 reactions and 1 gene.
The model file names no subsystems; reactions are grouped by the subsystem or pathway that their identifiers have in BiGG, VMH, KEGG or MetaCyc, so a group may be only a fragment of its pathway.

1. (R)-Propane-1,2-diol transport via diffusion (extracellular to periplasm)
   (R)-Propane-1,2-diol [extracellular space] <-> (R)-Propane-1,2-diol [periplasm]

2. 23cAMP transport via diffusion (extracellular to periplasm)
   2',3'-Cyclic AMP [extracellular space] <-> 2',3'-Cyclic AMP [periplasm]

3. 23cCMP transport via diffusion (extracellular to periplasm)
   2',3'-Cyclic CMP [extracellular space] <-> 2',3'-Cyclic CMP [periplasm]

4. 23cGMP transport via diffusion (extracellular to periplasm)
   2',3'-Cyclic GMP [extracellular space] <-> 2',3'-Cyclic GMP [periplasm]

5. 23cUMP transport via diffusion (extracellular to periplasm)
   2',3'-Cyclic UMP [extracellular space] <-> 2',3'-Cyclic UMP [periplasm]

6. LalaDgluMdapDala (pentapeptide) transport via diffusion (extracellular to periplasm)
   L-alanine-D-glutamate-meso-2,6-diaminoheptanedioate-D-alanine [extracellular space] <-> L-alanine-D-glutamate-meso-2,6-diaminoheptanedioate-D-alanine [periplasm]

7. N-acetylmuramate transport via diffusion (extracellular to periplasm)
   N-Acetylmuramate [extracellular space] -> N-Acetylmuramate [periplasm]

8. Aminoimidazole riboside transport via diffusion extracellular to periplasm
   Aminoimidazole-riboside [extracellular space] <-> Aminoimidazole-riboside [periplasm]

9. L-alanine transport via diffusion (extracellular to periplasm)
   L-Alanine [extracellular space] <-> L-Alanine [periplasm]

10. GlcNAc-anhMurNAc transport via diffusion (extracellular to periplasm)
   N-Acetyl-D-glucosamine(anhydrous)N-Acetylmuramic acid [extracellular space] <-> N-Acetyl-D-glucosamine(anhydrous)N-Acetylmuramic acid [periplasm]

11. L-arabinose transport via diffusion (extracellular to periplasm)
   L-Arabinose [extracellular space] <-> L-Arabinose [periplasm]

12. L-arginine transport via diffusion (extracellular to periplasm)
   L-Arginine [extracellular space] <-> L-Arginine [periplasm]

13. L-aspartate transport via diffusion (extracellular to periplasm)
   L-Aspartate [extracellular space] <-> L-Aspartate [periplasm]

14. Beta-alanine transport via diffusion (extracellular to periplasm)
   Beta-Alanine [extracellular space] <-> Beta-Alanine [periplasm]

15. Cadmium (Cd+2) transport via diffusion (extracellular to periplasm)
   Cadmium [extracellular space] <-> Cadmium [periplasm]

16. Chloride (Cl-1) transport via diffusion (extracellular to periplasm)
   Chloride [extracellular space] <-> Chloride [periplasm]

17. Cobalt (Co+2) transport via diffusion (extracellular to periplasm)
   Co2+ [extracellular space] <-> Co2+ [periplasm]

18. L-carnitine transport via diffusion (extracellular to periplasm)
   L-Carnitine [extracellular space] <-> L-Carnitine [periplasm]

19. Copper (Cu+1) transport via diffusion (extracellular to periplasm)
   Cu+ [extracellular space] <-> Cu+ [periplasm]

20. Cytidine transport via diffusion (extracellular to periplasm)
   Cytidine [extracellular space] <-> Cytidine [periplasm]

21. D-arabinose transport via diffusion (extracellular to periplasm)
   D Arabinose [extracellular space] <-> D Arabinose [periplasm]
   Genes: WP_082605149.1

22. D-serine transport via diffusion (extracellular to periplasm)
   D-Serine [extracellular space] <-> D-Serine [periplasm]

23. Iron (II) transport via diffusion (extracellular to periplasm)
   Fe2+ [extracellular space] <-> Fe2+ [periplasm]

24. Gamma-butyrobetaine transport via diffusion (extracellular to periplasm)
   Gamma-butyrobetaine [extracellular space] <-> Gamma-butyrobetaine [periplasm]

25. D-gluconate transport via diffusion (extracellular to periplasm)
   D-Gluconate [extracellular space] <-> D-Gluconate [periplasm]

26. L-glutamine transport via diffusion (extracellular to periplasm)
   L-Glutamine [extracellular space] <-> L-Glutamine [periplasm]

27. L-glutamate transport via diffusion (extracellular to periplasm)
   L-Glutamate [extracellular space] <-> L-Glutamate [periplasm]

28. Glycine transport via diffusion (extracellular to periplasm)
   Glycine [extracellular space] <-> Glycine [periplasm]

29. Guanosine transport via diffusion (extracellular to periplasm)
   Guanosine [extracellular space] <-> Guanosine [periplasm]

30. H2O transport via diffusion (extracellular to periplasm)
   H2O [extracellular space] <-> H2O [periplasm]
   Genes: none (spontaneous)

31. 3-hydroxycinnamic acid transport via diffusion (extracellular to periplasm)
   3-hydroxycinnamic acid [extracellular space] <-> 3-hydroxycinnamic acid [periplasm]

32. L-histidine transport via diffusion (extracellular to periplasm)
   L-Histidine [extracellular space] <-> L-Histidine [periplasm]

33. 3-(3-hydroxyphenyl)propionate transport via diffusion (extracellular to periplasm)
   3-(3-hydroxy-phenyl)propionate [extracellular space] <-> 3-(3-hydroxy-phenyl)propionate [periplasm]

34. Hexanoate transport via diffusion (extracellular to periplasm)
   Hexanoate (n-C6:0) [extracellular space] <-> Hexanoate (n-C6:0) [periplasm]

35. Isethionate transport via diffusion (extracellular to periplasm)
   Isethionic acid [extracellular space] <-> Isethionic acid [periplasm]

36. Lactose transport via diffusion (extracellular to periplasm)
   Lactose [extracellular space] <-> Lactose [periplasm]

37. L-lysine transport via diffusion (extracellular to periplasm)
   L-Lysine [extracellular space] <-> L-Lysine [periplasm]

38. Magnesium (Mg+2) transport via diffusion (extracellular to periplasm)
   Magnesium [extracellular space] <-> Magnesium [periplasm]

39. Manganese (Mn+2) transport via diffusion (extracellular to periplasm)
   Mn2+ [extracellular space] <-> Mn2+ [periplasm]

40. Methanesulfonate transport via diffusion (extracellular to periplasm)
   Methanesulfonate [extracellular space] <-> Methanesulfonate [periplasm]

41. Ammonia transport via diffusion (extracellular to periplasm)
   Ammonium [extracellular space] <-> Ammonium [periplasm]
   Genes: none (spontaneous)

42. NMN transport via diffusion (extracellular to periplasm)
   NMN [extracellular space] <-> NMN [periplasm]

43. Nitrite transport via diffusion (extracellular to periplasm)
   Nitrite [extracellular space] <-> Nitrite [periplasm]

44. Ornithine transport via diffusion (extracellular to periplasm)
   Ornithine [extracellular space] <-> Ornithine [periplasm]

45. Quinate transport via diffusion (extracellular to periplasm)
   Quinate [extracellular space] <-> Quinate [periplasm]

46. UMP transport via diffusion (extracellular to periplasm)
   UMP [extracellular space] <-> UMP [periplasm]

47. D-xylose transport via diffusion (extracellular to periplasm)
   D-Xylose [extracellular space] <-> D-Xylose [periplasm]